Arginine and proline metabolism in Prevotella stercorea DSM 18206
Subsystem of EMBL GEMs Prevotella stercorea DSM 18206, a genome-scale metabolic model of Prevotella stercorea DSM 18206. It holds 5 reactions and 5 genes.
The model file names no subsystems; reactions are grouped by the subsystem or pathway that their identifiers have in BiGG, VMH, KEGG or MetaCyc, so a group may be only a fragment of its pathway.

- H2O + L-Prolinylglycine -> Glycine + L-Proline in the cytosol. Aminopeptidase (pro-gly), encoded by HMPREF0673_RS04710 or HMPREF0673_RS10445.
- L-Arginine + H+ -> Agmatine + CO2 in the cytosol. Arginine decarboxylase (EC 4.1.1.19), encoded by speA.
- L-Arginine + H+ -> Agmatine + CO2 in the periplasm. Arginine decarboxylase (EC 4.1.1.19), encoded by speA.
- 2 ATP + L-Glutamine + H2O + Bicarbonate -> 2 ADP + Carbamoyl phosphate + L-Glutamate + 2 H+ + Phosphate in the cytosol. Carbamoyl-phosphate synthase (glutamine-hydrolysing) (EC 6.3.5.5), encoded by carB or (carB and carA).
- H2O + Nicotinamide adenine dinucleotide phosphate + Succinic semialdehyde -> 2 H+ + Nicotinamide adenine dinucleotide phosphate - reduced + Succinate in the cytosol. Succinate-semialdehyde dehydrogenase (NADP) (EC 1.2.1.79), no gene assigned.